A KEGG organism pathway
Organism: Pantoea phytobeneficialis (Prokaryotes > Bacteria > Enterobacteria > Pantoea)
The steps and any description are KEGG's general ones. This genome's genes are matched to them by orthology.

Interactions and regulation (reference wiring, genes placed by orthology):
* Orthophosphate is linked to phoR (relation type not given).
* phoR activates phoB by phosphorylation.
* phoB induces expression of CTZ24_16890 [ALP].
* Nitrate/Nitrite is linked to CTZ24_14210 [narQ] (relation type not given).
* CTZ24_14210 [narQ] activates CTZ24_14205 [narP] by phosphorylation.
* Magnesium cation is linked to CTZ24_08100 [phoQ] (relation type not given).
* CTZ24_08100 [phoQ] activates CTZ24_08105 [phoP] by phosphorylation.
* Polymyxin B is linked to CTZ24_08100 [phoQ] (relation type not given).
* Potassium cation is linked to CTZ24_18840 [envZ]/CTZ24_25460 [envZ] (relation type not given).
* CTZ24_18840 [envZ]/CTZ24_25460 [envZ] activates CTZ24_18845 [ompR]/CTZ24_25455 [ompR] by phosphorylation.
* CTZ24_18845 [ompR]/CTZ24_25455 [ompR] induces expression of CTZ24_10100 [ompC]/CTZ24_15115 [ompC]/CTZ24_23630 [ompC] and CTZ24_06930 [ompF]/CTZ24_08625 [ompF]/CTZ24_22345 [ompF].
* D-Glucose 6-phosphate is linked to CTZ24_26110 [uhpC] (relation type not given).
* CTZ24_10550 [rstB] activates CTZ24_10545 [rstA] by phosphorylation.
* CTZ24_19750 [cpxA] activates CTZ24_19745 [cpxR] by phosphorylation.
* CTZ24_19745 [cpxR] induces expression of CTZ24_03845 [degP] and CTZ24_17770 [mzrA].
* CTZ24_17770 [mzrA] activates CTZ24_18840 [envZ]/CTZ24_25460 [envZ].
* D-Glucose is linked to the complex of CTZ24_15095 [rcsC] + CTZ24_04015 [rcsF] (relation type not given).
* The complex of CTZ24_15095 [rcsC] + CTZ24_04015 [rcsF] activates CTZ24_15105 [rcsD] by phosphorylation.
* CTZ24_15105 [rcsD] activates the complex of CTZ24_16645 [rcsA] + CTZ24_15100 [rcsB] by phosphorylation.
* CTZ24_07205 [sdiA] activates CTZ24_07220 [uvrY].
* csrA induces expression of CTZ24_12995 [barA].
* CTZ24_12995 [barA] activates CTZ24_07220 [uvrY] by phosphorylation.
* Fe3+ is linked to CTZ24_02565 [basS] (relation type not given).
* CTZ24_02565 [basS] activates CTZ24_02570 [basR] by phosphorylation.
* CTZ24_02570 [basR] induces expression of CTZ24_21695 [arnB].
* Copper is linked to CTZ24_23760 [cusS]/CTZ24_26165 [cusS] (relation type not given).
* CTZ24_23760 [cusS]/CTZ24_26165 [cusS] activates CTZ24_23755 [cusR]/CTZ24_26170 [cusR] by phosphorylation.
* CTZ24_23755 [cusR]/CTZ24_26170 [cusR] induces expression of CTZ24_23750 [cusC], CTZ24_23745 [cusF], CTZ24_23740 [cusB] and CTZ24_23735 [cusA].
* CTZ24_15540 [baeS] activates CTZ24_15535 [baeR] by phosphorylation.
* CTZ24_15535 [baeR] induces expression of CTZ24_15545 [mdtD] and CTZ24_14200 [acrD].
* CTZ24_15535 [baeR] represses expression of CTZ24_12750 [mdtA]/CTZ24_15560 [mdtA], CTZ24_12755 [mdtB]/CTZ24_15555 [mdtB] and CTZ24_12760 [mdtC]/CTZ24_15550 [mdtC].
* L-Noradrenaline/L-Adrenaline activates CTZ24_20160 [qseC].
* CTZ24_20160 [qseC] activates CTZ24_20155 [qseB] by phosphorylation.
* CTZ24_20155 [qseB] induces expression of CTZ24_16770 [fliC], fliA, motA, CTZ24_08515 [flhD] and CTZ24_08520 [flhC].
* Potassium cation activates CTZ24_19230 [kdpD].
* CTZ24_19230 [kdpD] activates CTZ24_05695 [kdpE] by phosphorylation.
* CTZ24_05695 [kdpE] induces expression of CTZ24_19245 [kdpA], kdpB, CTZ24_19235 [kdpC] and CTZ24_19250 [kdpF].
* Ubiquinone/Menaquinone/2-Demethylmenaquinone inhibits CTZ24_02370 [arcB].
* CTZ24_02370 [arcB] activates CTZ24_03195 [arcA] by phosphorylation.
* CTZ24_14760 [tctE] activates CTZ24_14755 [tctD] by phosphorylation.
* CTZ24_14755 [tctD] induces expression of CTZ24_14740 [tctA], CTZ24_14745 [tctB] and CTZ24_14750 [tctC].
* CTZ24_03870 [glnD] activates CTZ24_13805 [glnB].
* CTZ24_13805 [glnB] activates CTZ24_20045 [glnL].
* CTZ24_20045 [glnL] activates CTZ24_20050 [glnG] by phosphorylation.
* CTZ24_20050 [glnG] induces expression of glnT/glnA/CTZ24_25420 [glnA].
* Nitrogen is linked to CTZ24_20045 [glnL] (relation type not given).
* L-Noradrenaline/L-Adrenaline is linked to CTZ24_20160 [qseC] (relation type not given).
* CTZ24_20160 [qseC] indirectly activates CTZ24_13790 [glrK].
* CTZ24_13790 [glrK] activates the complex of CTZ24_13800 [glrR] + CTZ24_02400 [rpoN] by phosphorylation.
* The complex of CTZ24_08535 [cheA] + CTZ24_01820 [aer] group (CTZ24_01820 [aer], CTZ24_08545 [tsr], CTZ24_08555 [tsr], CTZ24_08560 [tsr], CTZ24_17915 [tsr], CTZ24_26380 [tsr], CTZ24_23115 [tar], CTZ24_16640 [trg], CTZ24_04450 [mcp], CTZ24_06200 [mcp], CTZ24_06570 [mcp], CTZ24_10475 [mcp], CTZ24_11940 [mcp], CTZ24_18020 [mcp], CTZ24_21595 [mcp], CTZ24_23510 [mcp]) + CTZ24_08540 [cheW] activates CTZ24_08575 [cheY], CTZ24_08570 [cheB] and CTZ24_04455 [cheV] by phosphorylation.
* CTZ24_08570 [cheB] inhibits CTZ24_01820 [aer] group by demethylation.
* CTZ24_08565 [cheR] activates CTZ24_01820 [aer] group by methylation.
* Citrate is linked to CTZ24_04370 [dpiB] (relation type not given).
* CTZ24_04370 [dpiB] activates dpiA by phosphorylation.
* dpiA induces expression of citC, citD, citE, citF, citX and citG.
* Fumarate is linked to CTZ24_08445 [dcuS] (relation type not given).
* CTZ24_08445 [dcuS] activates CTZ24_08440 [dcuR] by phosphorylation.
* Pyruvate activates CTZ24_14515 [pyrS].
* CTZ24_14515 [pyrS] activates CTZ24_14510 [pyrR] by phosphorylation.
* CTZ24_14510 [pyrR] induces expression of CTZ24_14565 [oxlT]/CTZ24_25800 [oxlT].
* CTZ24_07820 [flgM] inhibits fliA.

Genes:
* phoR (CTZ24_04670): two-component system sensor histidine kinase PhoR [K07636; EC 2.7.13.3]
* phoB (CTZ24_04665): DNA-binding response regulator [K07657]
* CTZ24_16890: alkaline phosphatase [K01077; EC 3.1.3.1]
* pstS (CTZ24_00015): phosphate ABC transporter substrate-binding protein PstS [K02040]
* CTZ24_04675: phosphate ABC transporter substrate-binding protein [K02040]
* CTZ24_08100: two-component system sensor histidine kinase PhoQ [K07637; EC 2.7.13.3]
* CTZ24_08105: two-component system response regulator PhoP [K07660]
* CTZ24_18840: two-component system sensor histidine kinase EnvZ [K07638; EC 2.7.13.3]
* CTZ24_25460: two-component sensor histidine kinase [K07638; EC 2.7.13.3]
* CTZ24_18845: DNA-binding response regulator [K07659]
* CTZ24_25455: DNA-binding response regulator [K07659]
* CTZ24_10100: porin OmpC [K09475]
* CTZ24_15115: porin OmpC [K09475]
* CTZ24_23630: porin OmpC [K09475]
* CTZ24_06930: porin OmpC [K09476]
* CTZ24_08625: porin OmpC [K09476]
* CTZ24_22345: porin OmpC [K09476]
* CTZ24_19750: two-component system sensor histidine kinase CpxA [K07640; EC 2.7.13.3]
* CTZ24_19745: DNA-binding response regulator [K07662]
* CTZ24_17770: modulator protein [K25864]
* CTZ24_10550: two-component system sensor histidine kinase RstB [K07639; EC 2.7.13.3]
* CTZ24_10545: two-component system response regulator RstA [K07661]
* CTZ24_03845: serine endoprotease DegP [K04771; EC 3.4.21.107]
* CTZ24_15540: two-component system sensor histidine kinase BaeA [K07642; EC 2.7.13.3]
* CTZ24_15535: two-component system response regulator BaeR [K07664]
* CTZ24_12750: multidrug transporter subunit MdtA [K07799]
* CTZ24_15560: multidrug transporter subunit MdtA [K07799]
* CTZ24_12755: multidrug transporter subunit MdtC [K07788]
* CTZ24_15555: multidrug transporter subunit MdtB [K07788]
* CTZ24_12760: multidrug transporter subunit MdtC [K07789]
* CTZ24_15550: multidrug transporter subunit MdtC [K07789]
* CTZ24_15545: multidrug transporter subunit MdtD [K18326]
* CTZ24_14200: aminoglycoside/multidrug transporter subunit AcrD [K18324]
* CTZ24_02565: two-component system sensor histidine kinase BasS [K07643; EC 2.7.13.3]
* CTZ24_02570: two-component system response regulator BasR [K07771]
* CTZ24_21695: UDP-4-amino-4-deoxy-L-arabinose aminotransferase [K07806; EC 2.6.1.87]
* CTZ24_23760: two-component sensor histidine kinase [K07644; EC 2.7.13.3]
* CTZ24_26165: two-component sensor histidine kinase [K07644; EC 2.7.13.3]
* CTZ24_23755: DNA-binding response regulator [K07665]
* CTZ24_26170: DNA-binding response regulator [K07665]
* CTZ24_23750: copper transporter [K07796]
* CTZ24_23745: copper ABC transporter substrate-binding protein [K07810]
* CTZ24_23740: efflux transporter periplasmic adaptor subunit [K07798]
* CTZ24_23735: CusA/CzcA family heavy metal efflux RND transporter [K07787]
* CTZ24_20160: two-component system sensor histidine kinase QseC [K07645; EC 2.7.13.3]
* CTZ24_20155: two-component system response regulator QseB [K07666]
* CTZ24_08515: flagellar transcriptional regulator FlhD [K02403]
* CTZ24_08520: flagellar transcriptional regulator FlhC [K02402]
* CTZ24_16770: flagellin FliC [K02406]
* fliA (CTZ24_16820): RNA polymerase sigma factor FliA [K02405]
* motA (CTZ24_08525): flagellar motor stator protein MotA [K02556]
* CTZ24_19230: two-component system sensor histidine kinase KdbD [K07646; EC 2.7.13.3]
* CTZ24_05695: two-component system response regulator KdpE [K07667]
* CTZ24_19245: potassium-transporting ATPase subunit KdpA [K01546]
* kdpB (CTZ24_19240): K(+)-transporting ATPase subunit B [K01547; EC 7.2.2.6]
* CTZ24_19235: potassium-transporting ATPase subunit KdpC [K01548]
* CTZ24_19250: K(+)-transporting ATPase subunit F [K01545]
* CTZ24_02370: aerobic respiration two-component sensor histidine kinase ArcB [K07648; EC 2.7.13.3]
* CTZ24_03195: two-component system response regulator ArcA [K07773]
* CTZ24_14760: histidine kinase [K07649; EC 2.7.13.3]
* CTZ24_14755: transcriptional regulator TctD [K07774]
* CTZ24_14740: tripartite tricarboxylate transporter TctA [K07793]
* CTZ24_14745: tripartite tricarboxylate transporter TctB family protein [K07794]
* CTZ24_14750: tricarboxylic transporter [K07795]
* CTZ24_00095: chromosomal replication initiator protein DnaA [K02313]
* CTZ24_20885: D-alanyl-D-alanine dipeptidase [K08641; EC 3.4.13.22]
* CTZ24_02560: TonB-dependent siderophore receptor [K19611]
* CTZ24_22565: TonB-dependent siderophore receptor [K19611]
* CTZ24_25780: TonB-dependent siderophore receptor [K19611]
* CTZ24_26580: TonB-dependent siderophore receptor [K19611]
* CTZ24_04370: histidine kinase [K07700; EC 2.7.13.3]
* dpiA (CTZ24_04365): response regulator [K07702]
* citC (CTZ24_04385): [citrate (pro-3S)-lyase] ligase [K01910; EC 6.2.1.22]
* citD (CTZ24_04390): citrate lyase acyl carrier protein [K01646]
* citE (CTZ24_04395): citrate (pro-3S)-lyase subunit beta [K01644; EC 4.1.3.34]
* citF (CTZ24_04400): citrate lyase subunit alpha [K01643; EC 2.8.3.10]
* citX (CTZ24_04405): citrate lyase holo-[acyl-carrier protein] synthase [K05964; EC 2.7.7.61]
* citG (CTZ24_04410): triphosphoribosyl-dephospho-CoA synthase CitG [K05966; EC 2.4.2.52]
* CTZ24_08445: two-component system sensor histidine kinase DcuS [K07701; EC 2.7.13.3]
* CTZ24_08440: two-component system response regulator DcuR [K07703]
* CTZ24_15405: NAD-dependent malic enzyme [K00027; EC 1.1.1.38]
* CTZ24_14515: sensor histidine kinase [K27884; EC 2.7.13.3]
* CTZ24_14510: DNA-binding response regulator [K27885]
* CTZ24_14565: oxalate/formate antiport family MFS transporter [K08177]
* CTZ24_25800: MFS transporter [K08177]
* CTZ24_14210: nitrate/nitrite two-component system sensor histidine kinase NarQ [K07674; EC 2.7.13.3]
* CTZ24_14205: two-component system response regulator NarL [K07685]
* CTZ24_26110: MFS transporter [K07783]
* CTZ24_04015: Rcs stress response system protein RcsF [K06080]
* CTZ24_15095: two-component system sensor histidine kinase RcsC [K07677; EC 2.7.13.3]
* CTZ24_15105: phosphotransferase RcsD [K07676; EC 2.7.13.3]
* CTZ24_16645: transcriptional regulator RcsA [K07781]
* CTZ24_15100: transcriptional regulator RcsB [K07687]
* CTZ24_12995: two-component sensor histidine kinase BarA [K07678; EC 2.7.13.3]
* CTZ24_07220: two-component system response regulator UvrY [K07689]
* CTZ24_07205: transcriptional regulator SdiA [K07782]
* csrA (CTZ24_13170): carbon storage regulator [K03563]
* CTZ24_05895: sensor histidine kinase BvgS [K07679; EC 2.7.13.3]
* CTZ24_05900: DNA-binding response regulator [K07688]
* CTZ24_11785: fimbrial protein [K27078]
* CTZ24_11800: SCPU domain-containing protein [K27078]
* CTZ24_11805: SCPU domain-containing protein [K27078]
* CTZ24_11795: protein CsuC [K07346]
* CTZ24_11790: fimbrial assembly protein [K07347]
* CTZ24_03870: bifunctional uridylyltransferase/uridylyl-removing protein GlnD [K00990; EC 2.7.7.59]
* CTZ24_13805: nitrogen regulatory protein P-II [K04751]
* CTZ24_20045: nitrogen regulation protein NR(II) [K07708; EC 2.7.13.3]
* CTZ24_20050: nitrogen regulation protein NR(I) [K07712]
* glnT (CTZ24_08395): type III glutamate--ammonia ligase [K01915; EC 6.3.1.2]
* glnA (CTZ24_20040): glutamate--ammonia ligase [K01915; EC 6.3.1.2]
* CTZ24_25420: glutamine synthetase [K01915; EC 6.3.1.2]
* nifA (CTZ24_25490): nif-specific transcriptional activator NifA [K02584]
* CTZ24_00705: C4-dicarboxylate transporter DctA [K11103]
* CTZ24_02400: RNA polymerase sigma-54 factor [K03092]
* CTZ24_13790: two-component sensor histidine kinase [K07711; EC 2.7.13.3]
* CTZ24_13800: two-component system response regulator GlrR [K07715]
* CTZ24_08565: protein-glutamate O-methyltransferase CheR [K00575; EC 2.1.1.80]
* CTZ24_04450: methyl-accepting chemotaxis protein [K03406]
* CTZ24_06200: chemotaxis protein [K03406]
* CTZ24_06570: methyl-accepting chemotaxis protein II [K03406]
* CTZ24_10475: methyl-accepting chemotaxis protein [K03406]
* CTZ24_11940: pili assembly chaperone [K03406]
* CTZ24_18020: methyl-accepting chemotaxis protein [K03406]
* CTZ24_21595: chemotaxis protein [K03406]
* CTZ24_23510: hypothetical protein [K03406]
* CTZ24_08545: methyl-accepting chemotaxis protein II [K05874]
* CTZ24_08555: methyl-accepting chemotaxis protein II [K05874]
* CTZ24_08560: methyl-accepting chemotaxis protein II [K05874]
* CTZ24_17915: methyl-accepting chemotaxis protein [K05874]
* CTZ24_26380: methyl-accepting chemotaxis protein [K05874]
* CTZ24_23115: hypothetical protein [K05875]
* CTZ24_16640: methyl-accepting chemotaxis protein [K05876]
* CTZ24_01820: hypothetical protein [K03776]
* CTZ24_08540: chemotaxis protein CheW [K03408]
* CTZ24_08535: chemotaxis protein CheA [K03407; EC 2.7.13.3]
* CTZ24_08575: response regulator [K03413]
* CTZ24_08570: chemotaxis response regulator protein-glutamate methylesterase [K03412; EC 3.1.1.61, 3.5.1.44]
* CTZ24_04455: chemotaxis protein CheV [K03415]
* CTZ24_11765: C4-dicarboxylate ABC transporter [K11688]
* CTZ24_11760: TRAP transporter small permease [K11689]
* CTZ24_11755: hypothetical protein [K11690]
* artP (CTZ24_05540): amino acid ABC transporter ATP-binding protein [K10004; EC 7.4.2.1]
* artP (CTZ24_10025): amino acid ABC transporter ATP-binding protein [K10004; EC 7.4.2.1]
* CTZ24_05545: amino acid ABC transporter permease [K10002]
* CTZ24_05550: amino acid ABC transporter permease [K10003]
* CTZ24_05555: glutamate/aspartate ABC transporter substrate-binding protein [K10001]
* CTZ24_18680: cAMP-activated global transcriptional regulator CRP [K10914]
* CTZ24_10785: enoyl-CoA hydratase [K13816]
* CTZ24_20295: glutaminase [K01425; EC 3.5.1.2]
* CTZ24_02215: cytochrome ubiquinol oxidase subunit I [K00425; EC 7.1.1.7]
* CTZ24_05800: cytochrome bd-I ubiquinol oxidase subunit I [K00425; EC 7.1.1.7]
* CTZ24_12080: cytochrome ubiquinol oxidase subunit I [K00425; EC 7.1.1.7]
* CTZ24_02220: cytochrome D ubiquinol oxidase subunit II [K00426; EC 7.1.1.7]
* cydB (CTZ24_05805): cytochrome d ubiquinol oxidase subunit II [K00426; EC 7.1.1.7]
* cydB (CTZ24_12085): cytochrome d ubiquinol oxidase subunit II [K00426; EC 7.1.1.7]
* CTZ24_05810: cytochrome bd-I oxidase subunit CydX [K00424; EC 7.1.1.7]
* CTZ24_11630: outer membrane channel protein TolC [K12340]
* CTZ24_15615: polysaccharide export protein Wza [K01991]
* CTZ24_24065: polysaccharide export protein Wza [K01991]
* CTZ24_15620: protein tyrosine phosphatase [K25307; EC 3.1.3.48]
* CTZ24_24070: protein tyrosine phosphatase [K25307; EC 3.1.3.48]
* CTZ24_01805: tyrosine-protein kinase [K16692; EC 2.7.10.3]
* CTZ24_01815: tyrosine-protein kinase [K16692; EC 2.7.10.3]
* CTZ24_15625: tyrosine-protein kinase Wzc [K16692; EC 2.7.10.3]
* CTZ24_24075: tyrosine-protein kinase [K16692; EC 2.7.10.3]
* CTZ24_00775: UDP-N-acetylglucosamine 2-epimerase (non-hydrolyzing) [K01791; EC 5.1.3.14]
* CTZ24_00780: UDP-N-acetyl-D-mannosamine dehydrogenase [K02472; EC 1.1.1.336]
* CTZ24_07210: autoinducer synthase [K13061; EC 2.3.1.184]
* CTZ24_23670: RNA polymerase subunit sigma [K23514]
* CTZ24_23665: iron dicitrate transport regulator FecR [K07165]
* CTZ24_07820: anti-sigma-28 factor FlgM [K02398]

The pathway described above: Two-component system - Pantoea phytobeneficialis
KEGG pathway ppho02020
Class: Environmental Information Processing > Signal transduction
